MapMan bin: Cell cycle organisation > cytokinesis > cell-plate formation > cell plate maturation factor (AIR9)
Species: Oryza sativa ssp. indica
Database: MapMan bin assignment (PLAZA 5.0)
Identifier: 13.4.2.5
Parent bin: Cell cycle organisation > cytokinesis > cell-plate formation

Genes assigned to this bin (1):
- OsR498G0713515100.01
